Organism: Paenibacillus ferrarius. Proteins placed by automatic annotation (unreviewed entries).

Member: galactokinase (EC 2.7.1.6). Genes: galK (BC351_05315, A0A1V4HEQ6)
  alpha-D-galactose + ATP = alpha-D-galactose 1-phosphate + ADP + H(+) [RHEA:13553]
Member: UDP-glucose--hexose-1-phosphate uridylyltransferase (EC 2.7.7.12). Genes: galT (BC351_05305, A0A1V4HFE5)
  alpha-D-galactose 1-phosphate + UDP-alpha-D-glucose = alpha-D-glucose 1-phosphate + UDP-alpha-D-galactose [RHEA:13989]
Member: UDP-glucose 4-epimerase (EC 5.1.3.2). Genes: BC351_05310 (A0A1V4HGI6), BC351_27395 (A0A1V4HJ93)
  UDP-alpha-D-glucose = UDP-alpha-D-galactose [RHEA:22168]

Pathway: galactose metabolism (carbohydrate metabolism) in Paenibacillus ferrarius.
